# RNA biosynthesis > RNA polymerase II-dependent transcription > transcription co-activation > TFIId complex > TATA-box-binding component

Organism: Sequoiadendron giganteum
Source: MapMan bin assignment (PLAZA 5.0)

Genes assigned to this bin (1):
- SEGI_36240

Identifier: 15.3.4.2.1
Parent bin: RNA biosynthesis > RNA polymerase II-dependent transcription > transcription co-activation > TFIId complex
